L-serine biosynthesis in Celeribacter ethanolicus

Class: Amino-acid biosynthesis. Proteins placed by automatic annotation (unreviewed entries).

Sub-pathway: L-serine from 3-phospho-D-glycerate
Step 1 of 3: phosphoglycerate dehydrogenase (EC 1.1.1.95). Genes: CEW89_13530 (A0A291GEA3)
  (2R)-3-phosphoglycerate + NAD(+) = 3-phosphooxypyruvate + NADH + H(+) [RHEA:12641]
Step 2 of 3: phosphoserine transaminase (EC 2.6.1.52). Genes: CEW89_13535 (A0A291GEC2)
  O-phospho-L-serine + 2-oxoglutarate = 3-phosphooxypyruvate + L-glutamate [RHEA:14329]
Step 3 of 3: phosphoserine phosphatase (EC 3.1.3.3). Genes: serB (CEW89_13540, A0A291GDP1)
  O-phospho-L-serine + H2O = L-serine + phosphate [RHEA:21208]
  O-phospho-D-serine + H2O = D-serine + phosphate [RHEA:24873]
